A KEGG organism pathway
Organism: Rhododendron vialii (Eukaryotes > Plants > Eudicots > Heath family)
Genes are placed on KEGG's reference pathway by orthology. The organism may not use every step.

## Reactions
* L-Aspartate => 4-Phospho-L-aspartate. ATP + L-Aspartate <=> ADP + 4-Phospho-L-aspartate (R00480, EC 2.7.2.4). Catalysed by aspartate kinase: 131298445, 131311406; bifunctional aspartokinase / homoserine dehydrogenase 1: 131320895, 131326290.
* Sulfate => Adenylyl sulfate. ATP + Sulfate <=> Diphosphate + Adenylyl sulfate (R00529, EC 2.7.7.4). Catalysed by 3'-phosphoadenosine 5'-phosphosulfate synthase: 131316783, 131324230, 131329447.
* Pyruvate + L-Aspartate 4-semialdehyde => (2S,4S)-4-Hydroxy-2,3,4,5-tetrahydrodipicolinate. L-Aspartate 4-semialdehyde + Pyruvate <=> (2S,4S)-4-Hydroxy-2,3,4,5-tetrahydrodipicolinate + H2O (R10147, EC 4.3.3.7). Catalysed by 4-hydroxy-tetrahydrodipicolinate synthase: 131326491.
* (2S,4S)-4-Hydroxy-2,3,4,5-tetrahydrodipicolinate => 2,3,4,5-Tetrahydrodipicolinate. 2,3,4,5-Tetrahydrodipicolinate + NAD+ + H2O <=> (2S,4S)-4-Hydroxy-2,3,4,5-tetrahydrodipicolinate + NADH + H+ (R04198, EC 1.17.1.8). Catalysed by 4-hydroxy-tetrahydrodipicolinate reductase: 131301803.
* (2S,4S)-4-Hydroxy-2,3,4,5-tetrahydrodipicolinate => 2,3,4,5-Tetrahydrodipicolinate. 2,3,4,5-Tetrahydrodipicolinate + NADP+ + H2O <=> (2S,4S)-4-Hydroxy-2,3,4,5-tetrahydrodipicolinate + NADPH + H+ (R04199, EC 1.17.1.8). Catalysed by 4-hydroxy-tetrahydrodipicolinate reductase: 131301803.

## Other genes on the map
* 131301731: uncharacterized protein LOC131301731 [K00133; EC 1.2.1.11]

The pathway described above: Monobactam biosynthesis - Rhododendron vialii
KEGG pathway rvl00261
Class: Metabolism > Biosynthesis of other secondary metabolites

Monobactams are beta-lactam antibiotics containing a monocyclic beta-lactam nucleus, which is structurally different from penicillin and cephalosporin core structures with another fused ring. This diagram shows biosynthesis of nocardicin A, a naturally occurring monobactam, via the pentapeptide formed by condensation of L-4-hydroxyphenylglycine (L-pHPG), L-arginine and L-serine. Other naturally occurring monobactams are also shown but the biosynthetic pathway is not yet fully characterized. Sulfazecin and other 3-aminomonobactamic acid derivatives are derived from serine or threonine, and tabtoxinine-beta-lactam is a phytotoxin. Aztreonam, a synthetic monobactam originally isolated as SQ 26,180 from Chromobacterium violaceum, is the first clinically used monobactam.
